Nitrogen metabolism in Ephemerocybe angulata

Class: Energy metabolism. Proteins placed by automatic annotation (unreviewed entries).

Member: glutamate synthase (NADH) (EC 1.4.1.14). Genes: D9611_004559 (A0A8H5BL07), DFP72DRAFT_1162937 (A0A8H6MHB3)
  2 L-glutamate + NAD(+) = L-glutamine + 2-oxoglutarate + NADH + H(+) [RHEA:13753]
